Organism: Lonicera japonica
Source: MapMan bin assignment (PLAZA 5.0)

Component (1):
Lj2A221T32

Component (1):
Lj1C874G10

MapMan bin: Cell cycle organisation > mitosis and meiosis > meiotic recombination > meiotic crossover > class I interference-sensitive crossover pathway > MSH4-MSH5 Holliday junction stabilizing heterodimer
Identifier: 13.3.5.5.1.2
Parent bin: Cell cycle organisation > mitosis and meiosis > meiotic recombination > meiotic crossover > class I interference-sensitive crossover pathway
Child terms with annotated genes: Cell cycle organisation > mitosis and meiosis > meiotic recombination > meiotic crossover > class I interference-sensitive crossover pathway > MSH4-MSH5 Holliday junction stabilizing heterodimer > component MSH4 (1); Cell cycle organisation > mitosis and meiosis > meiotic recombination > meiotic crossover > class I interference-sensitive crossover pathway > MSH4-MSH5 Holliday junction stabilizing heterodimer > component MSH5 (1)
